Organism: Equus caballus

Receptors in cell-cell communication lists:
- ITGAV: listed by ConnectomeDB2025; inferred from the human pair; PMID 11877390
- ITGB3: listed by ConnectomeDB2025; inferred from the human pair; PMID 11877390

Ligand: ANGPTL3